7,8-dihydroneopterin triphosphate biosynthesis in Serpentinimonas raichei

Class: Cofactor biosynthesis. Proteins placed by automatic annotation (unreviewed entries).

Sub-pathway: 7,8-dihydroneopterin triphosphate from GTP
Step 1 of 1: GTP cyclohydrolase I (EC 3.5.4.16). Genes: folE (SRAA_0835, A0A060NP39)
  GTP + H2O = 7,8-dihydroneopterin 3'-triphosphate + formate + H(+) [RHEA:17473]
